A KEGG organism pathway
Organism: Sinomonas puerhi (Prokaryotes > Bacteria > Actinomycetota > Sinomonas)
Derived from the reference map by orthology, which does not show that the pathway is active here.

## Genes
AB5L97_00075: peptidylprolyl isomerase [K03767; EC 5.2.1.8]

The pathway described above: Viral life cycle - HIV-1 - Sinomonas puerhi
KEGG pathway spue03250
Class: Genetic Information Processing > Information processing in viruses
